AMP biosynthesis via salvage pathway in Meiothermus granaticius NBRC 107808

Class: Purine metabolism. Proteins placed by automatic annotation (unreviewed entries).

Sub-pathway: AMP from ADP
Step 1 of 1: adenylate kinase (EC 2.7.4.3). Genes: adk (Mgrana_01676, A0A399F8E3)
  AMP + ATP = 2 ADP [RHEA:12973]
